AGORA2 Escherichia fergusonii ATCC 35469, a genome-scale metabolic model of Escherichia fergusonii ATCC 35469: subsystems with one or two reactions

Aminobenzoate degradation
1. 4 hydroxybenzoate carboxy lyase phenol forming
   4-hydroxybenzoate + H+ <=> CO2 + Phenol  (cytosol)
   Genes: g.2499.peg.3701
2. 4-Nitrophenyl phosphate phosphohydrolase, EC 3.1.3.1, 3.1.3.2, 3.1.3.41
   4-nitrophenyl phosphate(2-) + H2O => H+ + phosphate + 4-Hydroxynitrobenzene, p-Nitrophenol  (cytosol)
   Genes: g.2499.peg.1047

Beta-alanine metabolism
1. Aminobutyraldehyde Dehydrogenase, EC 1.2.1.-, 1.2.1.19, 1.2.1.3
   4-Aminobutanal + H2O + NAD+ => 4-Aminobutanoate + 2 H+ + NADH  (cytosol)
   Genes: g.2499.peg.944 or (g.2499.peg.4326 or g.2499.peg.2622)
2. Aspartate 1-Decarboxylase, EC 4.1.1.11, 4.1.1.15
   L-aspartate + H+ => beta-alanine + CO2  (cytosol)
   Genes: 585054.5.157.peg

C5-branched dibasic acid metabolism
1. Citramalate lyase
   (S)-Citramalate => Acetate + Pyruvate  (cytosol)

Biosynthesis of siderophore group nonribosomal peptides
1. isochorismatase, EC 3.3.2.1
   H2O + Isochorismate => 2,3-Dihydro-2,3-dihydroxybenzoate + Pyruvate  (cytosol)
   Genes: g.2499.peg.1377
2. 2,3-dihydro-2,3-dihydroxybenzoate dehydrogenase, EC 1.3.1.28
   2,3-Dihydro-2,3-dihydroxybenzoate + NAD+ <=> 2,3-Dihydroxybenzoate + H+ + NADH  (cytosol)
   Genes: g.2499.peg.1718

Nucleotide sugar metabolism
1. Glucose-1-Phosphate Thymidylyltransferase, EC 2.7.7.24
   dTTP + D-Glucose 1-phosphate + H+ => dTDP-glucose(2-) + Diphosphate  (cytosol)
   Genes: g.2499.peg.2526
2. DTDPglucose 4, 6-Dehydratase, EC 4.2.1.46
   dTDP-glucose(2-) => dTDP-4-dehydro-6-deoxy-alpha-D-glucose(2-) + H2O  (cytosol)
   Genes: g.2499.peg.2480

Heparan sulfate degradation
1. B-galactosidase (Lactulose)
   H2O + Lactulose => D-Fructose + D-Galactose  (cytosol)
   Genes: 585054.5.2571_12.peg

tRNA Charging
1. glutamyl-tRNA reductase, EC 1.2.1.70
   L-Glutamyl-tRNA(Glu) + H+ + NADPH => L-Glutamate 1-semialdehyde + NADP+ + tRNA (Glu)  (cytosol)
   Genes: g.2499.peg.305
2. Glutamyl-tRNA synthetase, EC 6.1.1.17
   ATP + L-glutamate + tRNA (Glu) => AMP + L-Glutamyl-tRNA(Glu) + Diphosphate  (cytosol)
   Genes: g.2499.peg.4026

Miscellaneous
1. Carboxylic Acid Dissociation, EC 4.2.1.1
   CO2 + H2O <=> H+ + Bicarbonate  (cytosol)
   Genes: g.2499.peg.610
2. Peroxidase (Multiple Substrates), EC 1.11.1.21, 1.11.1.6, 1.11.1.7
   Hydrogen peroxide + methanol => formaldehyde + 2 H2O  (cytosol)
   Genes: (g.2499.peg.506 or g.2499.peg.2552) or g.2499.peg.2552

Squalene and cholesterol synthesis
1. Isopentenyl-Diphosphate D-Isomerase, EC 5.3.3.2
   Isopentenyl diphosphate <=> Dimethylallyl diphosphate  (cytosol)
   Genes: g.2499.peg.1025

O-glycan degradation
1. Sialidase, Cytosol (Neu2)
   GT1b + H2O => N-acetylneuraminate + GD1b  (cytosol)
   Genes: g.2499.peg.3111

Nitrogen metabolism
1. nitric oxide dioxygenase, EC 1.14.12.17
   NADH + 2 Nitric oxide + 2 O2 => H+ + NAD+ + 2 Nitrate  (cytosol)
   Genes: 585054.5.602_87.peg
2. nitric oxide dioxygenase, EC 1.14.12.17
   NADPH + 2 Nitric oxide + 2 O2 => H+ + NADP+ + 2 Nitrate  (cytosol)
   Genes: 585054.5.602_87.peg

CoA catabolism
1. (R)-Pantetheine Amidohydrolase, EC 3.5.1.92
   H2O + pantetheine => cysteaminium + (R)-Pantothenate  (cytosol)
   Genes: g.2499.peg.709
2. ATP:Pantothenate 4-Phosphotransferase, EC 2.7.1.33
   N-[(R)-pantothenoyl]-L-cysteinate + ATP <=> N-((R)-4-Phosphopantothenoyl)-L-cysteine + ADP + H+  (cytosol)
   Genes: g.2499.peg.2182

Oxidative phosphorylation
1. Inorganic Diphosphatase, EC 3.6.1.1
   H2O + Diphosphate => H+ + 2 phosphate  (cytosol)
   Genes: g.2499.peg.3545

Vitamin A metabolism
1. Retinol Dehydrogenase (All-Trans), EC 1.1.1.1, 1.1.1.105
   NAD+ + All-trans-Retinol <=> H+ + NADH + All-trans-Retinal  (cytosol)
   Genes: g.2499.peg.126 or g.2499.peg.2635 or g.2499.peg.3337 or g.2499.peg.2077 or g.2499.peg.3793 or g.2499.peg.882
2. Retinal Dehydrogenase, EC 1.2.1.36
   H2O + NAD+ + All-trans-Retinal => 2 H+ + NADH + all-trans-retinoate  (cytosol)
   Genes: g.2499.peg.767

Lipoate metabolism
1. RE1944, EC 2.3.1.65
   ATP + Lipoate <=> lipoyl-AMP(1-) + Diphosphate  (cytosol)
   Genes: g.2499.peg.3717 or g.2499.peg.3282

Carbon fixation in photosynthetic organisms
1. Sedoheptulose 1,7-bisphosphate 1-phosphohydrolase
   H2O + Sedoheptulose 1,7-bisphosphate => phosphate + Sedoheptulose 7-phosphate  (cytosol)
   Genes: g.2499.peg.1334

Selenoamino acid metabolism
1. Selenophosphate Synthase, EC 2.7.9.3
   ATP + H2O + Selenide => AMP + phosphate + Selenophosphate  (cytosol)
   Genes: g.2499.peg.774

Naphthalene degradation
1. Acetyl-CoA:acetoacetyl-CoA transferase, alpha subunit (EC 2.8.3.8), EC 2.8.3.-
   Naphthyl-2-methyl-succinic acid + Succinyl-CoA <=> Naphthyl-2-methyl-succinyl-CoA + Succinate  (cytosol)
   Genes: g.2499.peg.4270 and (g.2499.peg.3239 or g.2499.peg.4368)

Plant polysaccharide degradation
1. sucrose hydrolyzing enzyme, EC 3.2.1.26
   H2O + Sucrose => D-Fructose + D-glucose  (cytosol)
   Genes: g.2499.peg.1885

Bile acid synthesis
1. Alcohol Dehydrogenase Bile Acid Biosynthesis
   NAD+ + 5beta-cholestane-3alpha,7alpha,26-triol <=> H+ + NADH + 3alpha,7alpha-dihydroxy-5beta-cholestan-26-al  (cytosol)
   Genes: g.2499.peg.2077 or g.2499.peg.882 or g.2499.peg.3793 or g.2499.peg.3337 or g.2499.peg.2635 or g.2499.peg.126